Pathway: Pentose phosphate pathway - Nocardioides dongxiaopingii
KEGG pathway noo00030
Organism: Nocardioides dongxiaopingii (Prokaryotes > Bacteria > Actinomycetota > Nocardioides)
The steps and any description are KEGG's general ones. This genome's genes are matched to them by orthology.
Class: Metabolism > Carbohydrate metabolism

The pentose phosphate pathway is a process of glucose turnover that produces NADPH as reducing equivalents and pentoses as essential parts of nucleotides. There are two different phases in the pathway. One is irreversible oxidative phase in which glucose-6P is converted to ribulose-5P by oxidative decarboxylation, and NADPH is generated. The other is reversible non-oxidative phase in which phosphorylated sugars are interconverted to generate xylulose-5P, ribulose-5P, and ribose-5P. Phosphoribosyl pyrophosphate (PRPP) formed from ribose-5P is an activated compound used in the biosynthesis of histidine and purine/pyrimidine nucleotides. This pathway map also shows the Entner-Doudoroff pathway where 6-P-gluconate is dehydrated and then cleaved into pyruvate and glyceraldehyde-3P.

Pentose phosphate pathway (Pentose phosphate cycle) (module M00004, complete in this genome):
(1) beta-D-Glucose 6-phosphate => D-Glucono-1,5-lactone 6-phosphate. beta-D-Glucose 6-phosphate + NADP+ <=> D-Glucono-1,5-lactone 6-phosphate + NADPH + H+ (R02736, EC 1.1.1.363, 1.1.1.49). Catalysed by glucose-6-phosphate 1-dehydrogenase: zwf (FE634_06395), zwf (FE634_08130), FE634_09825, zwf (FE634_22005). Alternatively: beta-D-Glucose 6-phosphate + NAD+ <=> D-Glucono-1,5-lactone 6-phosphate + NADH + H+ (R10907, EC 1.1.1.363). Catalysed by glucose-6-phosphate 1-dehydrogenase: zwf, FE634_09825.
(2) D-Glucono-1,5-lactone 6-phosphate => 6-Phospho-D-gluconate. D-Glucono-1,5-lactone 6-phosphate + H2O <=> 6-Phospho-D-gluconate (R02035, EC 3.1.1.31). Catalysed by 6-phosphogluconolactonase: pgl (FE634_09815).
(3) 6-Phospho-D-gluconate => D-Ribulose 5-phosphate. 6-Phospho-D-gluconate + NADP+ <=> D-Ribulose 5-phosphate + CO2 + NADPH + H+ (R01528, EC 1.1.1.44). Catalysed by 6-phosphogluconate dehydrogenase: gnd (FE634_00020), gndA (FE634_17500). Alternatively: 6-Phospho-D-gluconate + NAD+ <=> D-Ribulose 5-phosphate + CO2 + NADH + H+ (R10221, EC 1.1.1.343). Catalysed by 6-phosphogluconate dehydrogenase: gnd, gndA.
(4) D-Ribulose 5-phosphate <=> D-Xylulose 5-phosphate (R01529, EC 5.1.3.1). Catalysed by ribulose-phosphate 3-epimerase: rpe (FE634_11925).
(5) From the product of step 3: D-Ribulose 5-phosphate <=> D-Ribose 5-phosphate. D-Ribose 5-phosphate <=> D-Ribulose 5-phosphate (R01056, EC 5.3.1.6). Catalysed by ribose 5-phosphate isomerase B: FE634_05220.
(6) D-Ribose 5-phosphate + D-Xylulose 5-phosphate <=> Sedoheptulose 7-phosphate + D-Glyceraldehyde 3-phosphate. Sedoheptulose 7-phosphate + D-Glyceraldehyde 3-phosphate <=> D-Ribose 5-phosphate + D-Xylulose 5-phosphate (R01641, EC 2.2.1.1). Catalysed by transketolase: FE634_09840.
(7) Sedoheptulose 7-phosphate + D-Glyceraldehyde 3-phosphate <=> D-Erythrose 4-phosphate + D-Fructose 6-phosphate (R08575, EC 2.2.1.2). Catalysed by transaldolase: tal (FE634_09835).
(8) D-Erythrose 4-phosphate + D-Xylulose 5-phosphate <=> D-Fructose 6-phosphate + D-Glyceraldehyde 3-phosphate. D-Fructose 6-phosphate + D-Glyceraldehyde 3-phosphate <=> D-Erythrose 4-phosphate + D-Xylulose 5-phosphate (R01067, EC 2.2.1.1). Catalysed by transketolase: FE634_09840.
(9) D-Fructose 6-phosphate <=> alpha-D-Glucose 6-phosphate. alpha-D-Glucose 6-phosphate <=> D-Fructose 6-phosphate (R13199, EC 5.3.1.9). Catalysed by glucose-6-phosphate isomerase: FE634_09830.
(10) alpha-D-Glucose 6-phosphate <=> beta-D-Glucose 6-phosphate (R02739, EC 5.3.1.9). Catalysed by glucose-6-phosphate isomerase: FE634_09830.

Entner-Doudoroff pathway, glucose-6P => glyceraldehyde-3P + pyruvate (module M00008, complete in this genome):
(1) beta-D-Glucose 6-phosphate => D-Glucono-1,5-lactone 6-phosphate. Reaction R02736 (zwf, FE634_09825), as in step 1 of module M00004.
(2) D-Glucono-1,5-lactone 6-phosphate => 6-Phospho-D-gluconate. Reaction R02035 (pgl), as in step 2 of module M00004.
(3) 6-Phospho-D-gluconate => 2-Dehydro-3-deoxy-6-phospho-D-gluconate. 6-Phospho-D-gluconate <=> 2-Dehydro-3-deoxy-6-phospho-D-gluconate + H2O (R02036, EC 4.2.1.12). Catalysed by phosphogluconate dehydratase: FE634_22010.
(4) 2-Dehydro-3-deoxy-6-phospho-D-gluconate <=> D-Glyceraldehyde 3-phosphate + Pyruvate (R05605, EC 4.1.2.14). Catalysed by 2-dehydro-3-deoxyphosphogluconate aldolase / (4S)-4-hydroxy-2-oxoglutarate aldolase: eda (FE634_02880), eda (FE634_16625).

Formaldehyde assimilation, ribulose monophosphate pathway (module M00345, partly present):
(1) D-Ribulose 5-phosphate + Formaldehyde <=> D-arabino-Hex-3-ulose 6-phosphate. Reaction R05338. No gene is listed for this step.
(2) D-arabino-Hex-3-ulose 6-phosphate <=> D-Fructose 6-phosphate. Reaction R05339. No gene is listed for this step.
(3) D-Fructose 6-phosphate => D-Fructose 1,6-bisphosphate. ATP + D-Fructose 6-phosphate <=> ADP + D-Fructose 1,6-bisphosphate (R00756, EC 2.7.1.11). Catalysed by ATP-dependent phosphofructokinase / diphosphate-dependent phosphofructokinase: FE634_13780.
(4) D-Fructose 1,6-bisphosphate <=> D-Glyceraldehyde 3-phosphate. D-Fructose 1,6-bisphosphate <=> Glycerone phosphate + D-Glyceraldehyde 3-phosphate (R01068, EC 4.1.2.13). Catalysed by fructose-bisphosphate aldolase, class II: fbaA (FE634_19290).

Further reactions:
- D-Ribose 5-phosphate <=> 5-Phospho-alpha-D-ribose 1-diphosphate. ATP + D-Ribose 5-phosphate <=> AMP + 5-Phospho-alpha-D-ribose 1-diphosphate (R01049, EC 2.7.6.1). Catalysed by ribose-phosphate pyrophosphokinase: FE634_04945, FE634_15425.
- 2-Dehydro-3-deoxy-D-gluconate => 2-Dehydro-3-deoxy-6-phospho-D-gluconate. ATP + 2-Dehydro-3-deoxy-D-gluconate <=> ADP + 2-Dehydro-3-deoxy-6-phospho-D-gluconate (R01541, EC 2.7.1.45). Catalysed by 2-dehydro-3-deoxygluconokinase: FE634_02885.
- D-Xylulose 5-phosphate => D-Glyceraldehyde 3-phosphate. D-Xylulose 5-phosphate + Orthophosphate <=> Acetyl phosphate + D-Glyceraldehyde 3-phosphate + H2O (R01621, EC 4.1.2.9). Catalysed by xylulose-5-phosphate/fructose-6-phosphate phosphoketolase: FE634_00910.
- D-Fructose 6-phosphate <=> D-Fructose 1,6-bisphosphate. Diphosphate + D-Fructose 6-phosphate <=> Orthophosphate + D-Fructose 1,6-bisphosphate (R00764, EC 2.7.1.90). Catalysed by ATP-dependent phosphofructokinase / diphosphate-dependent phosphofructokinase: FE634_13780.
- D-Fructose 1,6-bisphosphate => D-Fructose 6-phosphate. D-Fructose 1,6-bisphosphate + H2O <=> D-Fructose 6-phosphate + Orthophosphate (R00762, EC 3.1.3.11). Catalysed by fructose-1,6-bisphosphatase II: glpX (FE634_06050).
- alpha-D-Glucose 6-phosphate <=> beta-D-Fructose 6-phosphate (R02740, EC 5.3.1.9). Catalysed by glucose-6-phosphate isomerase: FE634_09830.
- D-Gluconic acid => 6-Phospho-D-gluconate. ATP + D-Gluconic acid <=> ADP + 6-Phospho-D-gluconate (R01737, EC 2.7.1.12). Catalysed by gluconokinase: FE634_03115.
- D-Ribose <=> D-Ribose 5-phosphate. ATP + D-Ribose <=> ADP + D-Ribose 5-phosphate (R01051, EC 2.7.1.15). Catalysed by ribokinase: FE634_21970.
- alpha-D-Ribose 1-phosphate <=> D-Ribose 5-phosphate (R01057, EC 5.4.2.2). Catalysed by phosphoglucomutase: FE634_19880.
- 2-Deoxy-D-ribose 5-phosphate <=> D-Glyceraldehyde 3-phosphate. 2-Deoxy-D-ribose 5-phosphate <=> D-Glyceraldehyde 3-phosphate + Acetaldehyde (R01066, EC 4.1.2.4). Catalysed by deoxyribose-phosphate aldolase: deoC (FE634_06845).
- Deoxyribose <=> 2-Deoxy-D-ribose 5-phosphate. 2-Deoxy-D-ribose 5-phosphate + ADP <=> Deoxyribose + ATP (R02750, EC 2.7.1.15). Catalysed by ribokinase: FE634_21970.

Modules complete in this genome:
- Pentose phosphate pathway (Pentose phosphate cycle) (M00004)
- PRPP biosynthesis, ribose-5P => PRPP (M00005)
- Pentose phosphate pathway, oxidative phase, glucose-6P => ribulose-5P (M00006)
- Pentose phosphate pathway, non-oxidative phase, fructose-6P => ribose-5P (M00007)
- Entner-Doudoroff pathway, glucose-6P => glyceraldehyde-3P + pyruvate (M00008)
